Organism: Capsicum annuum
Source: MapMan bin assignment (PLAZA 5.0)

Genes assigned to this bin (2):
- CAN.G284.11
- CAN.G3.47

MapMan bin: Cellular respiration > oxidative phosphorylation > alternative NAD(P)H dehydrogenase activities > mitochondrial uncoupling protein (PUMP)
Identifier: 2.4.2.3
Parent bin: Cellular respiration > oxidative phosphorylation > alternative NAD(P)H dehydrogenase activities
